GMP biosynthesis in Acinetobacter bouvetii DSM 14964 = CIP 107468

Class: Purine metabolism. Proteins placed by automatic annotation (unreviewed entries).

Sub-pathway: GMP from XMP (L-Gln route)
Step 1 of 1: GMP synthase (glutamine-hydrolyzing) (EC 6.3.5.2). Genes: guaA (F941_02629, N9DGQ5)
  XMP + L-glutamine + ATP + H2O = GMP + L-glutamate + AMP + diphosphate + 2 H(+) [RHEA:11680]
